Fatty acid biosynthesis in Chryseomicrobium excrementi

Class: Lipid metabolism. Proteins placed by automatic annotation (unreviewed entries).

Member: beta-ketoacyl-[acyl-carrier-protein] synthase III (EC 2.3.1.180); branched-chain beta-ketoacyl-[acyl-carrier-protein] synthase (EC 2.3.1.300). Genes: fabH (CQS04_04015, A0A2M9F3L4)
  malonyl-[ACP] + acetyl-CoA + H(+) = 3-oxobutanoyl-[ACP] + CO2 + CoA [RHEA:12080]
  2-methylpropanoyl-CoA + malonyl-[ACP] + H(+) = 4-methyl-3-oxopentanoyl-[ACP] + CO2 + CoA [RHEA:42268]
  3-methylbutanoyl-CoA + malonyl-[ACP] + H(+) = 5-methyl-3-oxohexanoyl-[ACP] + CO2 + CoA [RHEA:42272]
  (2S)-2-methylbutanoyl-CoA + malonyl-[ACP] + H(+) = (4S)-4-methyl-3-oxohexanoyl-[ACP] + CO2 + CoA [RHEA:42276]
Member: 3-oxoacyl-[acyl-carrier-protein] reductase (EC 1.1.1.100). Genes: CQS04_03210 (A0A2M9F361)
  a (3R)-hydroxyacyl-[ACP] + NADP(+) = a 3-oxoacyl-[ACP] + NADPH + H(+) [RHEA:17397]
Member: beta-ketoacyl-[acyl-carrier-protein] synthase I (EC 2.3.1.41); beta-ketoacyl-[acyl-carrier-protein] synthase II (EC 2.3.1.179). Genes: fabF (CQS04_04010, A0A2M9F3L0)
  a fatty acyl-[ACP] + malonyl-[ACP] + H(+) = a 3-oxoacyl-[ACP] + holo-[ACP] + CO2 [RHEA:22836]
  (9Z)-hexadecenoyl-[ACP] + malonyl-[ACP] + H(+) = 3-oxo-(11Z)-octadecenoyl-[ACP] + holo-[ACP] + CO2 [RHEA:55040]
Other members. Genes: accB (CQS04_01630, A0A2M9F2B7), acpP (CQS04_03205, A0A2M9F358)
